Pathway: Aminoacyl-tRNA biosynthesis - Planococcus sp. Y42
KEGG pathway pmar00970
Organism: Planococcus sp. Y42 (Prokaryotes > Bacteria > Bacilli > Planococcus)
Derived from the reference map by orthology, which does not show that the pathway is active here.
Class: Genetic Information Processing > Translation

[Reactions]
  L-Tyrosine => L-Tyrosyl-tRNA(Tyr). ATP + L-Tyrosine + tRNA(Tyr) <=> AMP + Diphosphate + L-Tyrosyl-tRNA(Tyr) (R02918, EC 6.1.1.1). Catalysed by tyrosyl-tRNA synthetase: B0X71_06625.
  L-Alanine => L-Alanyl-tRNA. ATP + L-Alanine + tRNA(Ala) <=> AMP + Diphosphate + L-Alanyl-tRNA (R03038, EC 6.1.1.7). Catalysed by alanyl-tRNA synthetase: B0X71_07405.
  L-Arginine => L-Arginyl-tRNA(Arg). ATP + L-Arginine + tRNA(Arg) <=> AMP + Diphosphate + L-Arginyl-tRNA(Arg) (R03646, EC 6.1.1.19). Catalysed by arginyl-tRNA synthetase: B0X71_15240, B0X71_09595.
  L-Asparagine => L-Asparaginyl-tRNA(Asn). ATP + L-Asparagine + tRNA(Asn) <=> AMP + Diphosphate + L-Asparaginyl-tRNA(Asn) (R03648, EC 6.1.1.22). Catalysed by asparaginyl-tRNA synthetase: asnC (B0X71_11305).
  L-Asparaginyl-tRNA(Asn) => L-Aspartyl-tRNA(Asn). L-Asparaginyl-tRNA(Asn) + L-Glutamate + Orthophosphate + ADP <=> L-Aspartyl-tRNA(Asn) + L-Glutamine + ATP + H2O (R04212, EC 6.3.5.6). Catalysed by aspartyl-tRNA(Asn)/glutamyl-tRNA(Gln) amidotransferase subunit A: gatA (B0X71_04540); aspartyl-tRNA(Asn)/glutamyl-tRNA(Gln) amidotransferase subunit B: B0X71_04545; aspartyl-tRNA(Asn)/glutamyl-tRNA(Gln) amidotransferase subunit C: B0X71_04535.
  L-Cysteine => L-Cysteinyl-tRNA(Cys). ATP + L-Cysteine + tRNA(Cys) <=> AMP + Diphosphate + L-Cysteinyl-tRNA(Cys) (R03650, EC 6.1.1.16). Catalysed by cysteinyl-tRNA synthetase: B0X71_00475.
  L-Glutamate => L-Glutamyl-tRNA(Gln). ATP + L-Glutamate + tRNA(Gln) <=> AMP + Diphosphate + L-Glutamyl-tRNA(Gln) (R03651, EC 6.1.1.24). Catalysed by nondiscriminating glutamyl-tRNA synthetase: B0X71_00465.
  Glutaminyl-tRNA => L-Glutamyl-tRNA(Gln). Glutaminyl-tRNA + L-Glutamate + Orthophosphate + ADP <=> L-Glutamyl-tRNA(Gln) + L-Glutamine + ATP + H2O (R03905, EC 6.3.5.7). Catalysed by aspartyl-tRNA(Asn)/glutamyl-tRNA(Gln) amidotransferase subunit A: gatA; aspartyl-tRNA(Asn)/glutamyl-tRNA(Gln) amidotransferase subunit B: B0X71_04545; aspartyl-tRNA(Asn)/glutamyl-tRNA(Gln) amidotransferase subunit C: B0X71_04535.
  Glycine => Glycyl-tRNA(Gly). ATP + Glycine + tRNA(Gly) <=> AMP + Diphosphate + Glycyl-tRNA(Gly) (R03654, EC 6.1.1.14). Catalysed by glycyl-tRNA synthetase: B0X71_07645.
  L-Histidine => L-Histidyl-tRNA(His). ATP + L-Histidine + tRNA(His) <=> AMP + Diphosphate + L-Histidyl-tRNA(His) (R03655, EC 6.1.1.21). Catalysed by histidyl-tRNA synthetase: B0X71_07360.
  L-Isoleucine => L-Isoleucyl-tRNA(Ile). ATP + L-Isoleucine + tRNA(Ile) <=> AMP + Diphosphate + L-Isoleucyl-tRNA(Ile) (R03656, EC 6.1.1.5). Catalysed by isoleucyl-tRNA synthetase: B0X71_12300.
  L-Leucine => L-Leucyl-tRNA. ATP + L-Leucine + tRNA(Leu) <=> AMP + Diphosphate + L-Leucyl-tRNA (R03657, EC 6.1.1.4). Catalysed by leucyl-tRNA synthetase: B0X71_06475.
  L-Lysine => L-Lysyl-tRNA. ATP + L-Lysine + tRNA(Lys) <=> AMP + Diphosphate + L-Lysyl-tRNA (R03658, EC 6.1.1.6). Catalysed by lysyl-tRNA synthetase, class II: B0X71_00340.
  L-Methionine => L-Methionyl-tRNA. ATP + L-Methionine + tRNA(Met) <=> AMP + Diphosphate + L-Methionyl-tRNA (R03659, EC 6.1.1.10). Catalysed by methionyl-tRNA synthetase: B0X71_00185.
  L-Methionyl-tRNA + 10-Formyltetrahydrofolate <=> Tetrahydrofolate + N-Formylmethionyl-tRNA (R03940, EC 2.1.2.9). Catalysed by methionyl-tRNA formyltransferase: B0X71_14630, B0X71_12185.
  L-Phenylalanine => L-Phenylalanyl-tRNA(Phe). ATP + L-Phenylalanine + tRNA(Phe) <=> AMP + Diphosphate + L-Phenylalanyl-tRNA(Phe) (R03660, EC 6.1.1.20). Catalysed by phenylalanyl-tRNA synthetase alpha chain: B0X71_06880; phenylalanyl-tRNA synthetase beta chain: B0X71_06885.
  L-Proline => L-Prolyl-tRNA(Pro). ATP + L-Proline + tRNA(Pro) <=> AMP + Diphosphate + L-Prolyl-tRNA(Pro) (R03661, EC 6.1.1.15). Catalysed by prolyl-tRNA synthetase: B0X71_11940.
  L-Serine => L-Seryl-tRNA(Ser). ATP + L-Serine + tRNA(Ser) <=> AMP + Diphosphate + L-Seryl-tRNA(Ser) (R03662, EC 6.1.1.11). Catalysed by seryl-tRNA synthetase: B0X71_00075.
  L-Threonine => L-Threonyl-tRNA(Thr). ATP + L-Threonine + tRNA(Thr) <=> AMP + Diphosphate + L-Threonyl-tRNA(Thr) (R03663, EC 6.1.1.3). Catalysed by threonyl-tRNA synthetase: B0X71_06835.
  L-Tryptophan => L-Tryptophanyl-tRNA(Trp). ATP + L-Tryptophan + tRNA(Trp) <=> AMP + Diphosphate + L-Tryptophanyl-tRNA(Trp) (R03664, EC 6.1.1.2). Catalysed by tryptophanyl-tRNA synthetase: B0X71_13000.
  L-Valine => L-Valyl-tRNA(Val). ATP + L-Valine + tRNA(Val) <=> AMP + Diphosphate + L-Valyl-tRNA(Val) (R03665, EC 6.1.1.9). Catalysed by valyl-tRNA synthetase: B0X71_07105.
  L-Aspartate => L-Aspartyl-tRNA(Asp). tRNA(Asp) + L-Aspartate + ATP <=> L-Aspartyl-tRNA(Asp) + Diphosphate + AMP (R05577, EC 6.1.1.12). Catalysed by aspartyl-tRNA synthetase: B0X71_07365.
  L-Glutamate => L-Glutamyl-tRNA(Glu). tRNA(Glu) + L-Glutamate + ATP <=> L-Glutamyl-tRNA(Glu) + Diphosphate + AMP (R05578, EC 6.1.1.24). Catalysed by nondiscriminating glutamyl-tRNA synthetase: B0X71_00465.
  L-Serine => L-Seryl-tRNA(Sec). ATP + L-Serine + tRNA(Sec) <=> AMP + Diphosphate + L-Seryl-tRNA(Sec) (R08218, EC 6.1.1.11). Catalysed by seryl-tRNA synthetase: B0X71_00075.
  L-Seryl-tRNA(Sec) => L-Selenocysteinyl-tRNA(Sec). L-Seryl-tRNA(Sec) + Selenophosphoric acid <=> L-Selenocysteinyl-tRNA(Sec) + Orthophosphate (R08219, EC 2.9.1.1). Catalysed by L-seryl-tRNA(Ser) seleniumtransferase: B0X71_10350.

[Other genes on the map]
  B0X71_00400: tRNA-Ala [K14218]
  B0X71_06300: tRNA-Ala [K14218]
  B0X71_00875: tRNA-Ala [K14218]
  B0X71_04910: tRNA-Ala [K14218]
  B0X71_00825: tRNA-Ala [K14218]
  B0X71_05825: tRNA-Arg [K14219]
  B0X71_06290: tRNA-Arg [K14219]
  B0X71_00390: tRNA-Arg [K14219]
  B0X71_02800: tRNA-Arg [K14219]
  B0X71_02770: tRNA-Asn [K14220]
  B0X71_06345: tRNA-Asn [K14220]
  B0X71_04925: tRNA-Asn [K14220]
  B0X71_02785: tRNA-Asp [K14221]
  B0X71_06325: tRNA-Asp [K14221]
  B0X71_02830: tRNA-Asp [K14221]
  B0X71_04945: tRNA-Asp [K14221]
  B0X71_04990: tRNA-Cys [K14222]
  B0X71_00860: tRNA-Gln [K14223]
  B0X71_02790: tRNA-Gln [K14223]
  B0X71_04980: tRNA-Gln [K14223]
  B0X71_00845: tRNA-Glu [K14224]
  B0X71_02775: tRNA-Glu [K14224]
  B0X71_06355: tRNA-Glu [K14224]
  B0X71_04935: tRNA-Glu [K14224]
  B0X71_02805: tRNA-Gly [K14225]
  B0X71_04985: tRNA-Gly [K14225]
  B0X71_06285: tRNA-Gly [K14225]
  B0X71_00380: tRNA-Gly [K14225]
  B0X71_06335: tRNA-Gly [K14225]
  B0X71_04970: tRNA-His [K14226]
  B0X71_04975: tRNA-His [K14226]
  B0X71_06340: tRNA-Ile [K14227]
  B0X71_00820: tRNA-Ile [K14227]
  B0X71_04905: tRNA-Ile [K14227]
  B0X71_00385: tRNA-Leu [K14228]
  B0X71_00870: tRNA-Leu [K14228]
  B0X71_02795: tRNA-Leu [K14228]
  B0X71_04995: tRNA-Leu [K14228]
  B0X71_06280: tRNA-Leu [K14228]
  B0X71_00375: tRNA-Leu [K14228]
  B0X71_06275: tRNA-Lys [K14229]
  B0X71_00865: tRNA-Lys [K14229]
  B0X71_00370: tRNA-Lys [K14229]
  B0X71_02780: tRNA-Met [K14230]
  B0X71_06310: tRNA-Met [K14230]
  B0X71_06305: tRNA-Met [K14230]
  B0X71_00290: tRNA-Met [K14230]
  B0X71_04940: tRNA-Met [K14230]
  B0X71_06320: tRNA-Met [K14230]
  B0X71_06330: tRNA-Phe [K14231]
  B0X71_04950: tRNA-Phe [K14231]
  B0X71_00395: tRNA-Pro [K14232]
  B0X71_06295: tRNA-Pro [K14232]
  B0X71_03060: tRNA-Ser [K14233]
  B0X71_04930: tRNA-Ser [K14233]
  B0X71_00105: tRNA-Ser [K14233]
  B0X71_06315: tRNA-Ser [K14233]
  B0X71_06350: tRNA-Ser [K14233]
  B0X71_00840: tRNA-Thr [K14234]
  B0X71_04955: tRNA-Thr [K14234]
  B0X71_06270: tRNA-Thr [K14234]
  B0X71_00365: tRNA-Thr [K14234]
  B0X71_04965: tRNA-Trp [K14235]
  B0X71_00855: tRNA-Tyr [K14236]
  B0X71_04960: tRNA-Tyr [K14236]
  B0X71_00360: tRNA-Val [K14237]
  B0X71_00850: tRNA-Val [K14237]
  B0X71_06265: tRNA-Val [K14237]
  B0X71_12825: tRNA-Val [K14237]
